Path2Models BMID000000141038: Biosynthesis of type II polyketide products
Organism: Frankia symbiont subsp. Datisca glomerata
4 reactions and 1 gene.
The model assigns no subsystems; reactions are grouped by the KEGG pathway of their KEGG reaction, so a group may be only a fragment of its pathway. Arrows are two-way because the pipeline did not curate directions.

1. FMNH2:NAD+ oxidoreductase, EC 1.5.1.-, 1.5.1.29, 1.5.1.39, 1.5.1.41, 1.5.1.42
   2 H(+) + NADH(2-) + flavin mononucleotide ⇌ FMNH2 + NAD(+)  (intracellular)
   Genes: FsymDg_0265

2. R06696
   H2O + Dihydrokalafungin ⇌ dioxygen + 5-Deoxodihydrokalafungin  (intracellular)

3. R09308, EC 4.2.1.-
   H2O + (S)-DNPA ⇌ 2-((1R,3S),-1',9'-dihydroxy-1'-methyl-10'-oxo-3',4',5',10'-tetrahydro-1H-benzo[g]isochromen-3'-yl)acetate  (intracellular)

4. R09307
   (S)-4-(3'-acetyl-5'-hydroxy-4'-oxo-1',4'-dihydronapthalen-2'-yl)-3-hydroxybutanoate ⇌ 2-((1R,3S),-1',9'-dihydroxy-1'-methyl-10'-oxo-3',4',5',10'-tetrahydro-1H-benzo[g]isochromen-3'-yl)acetate  (intracellular)